A KEGG organism pathway
Organism: Rhodococcus pyridinivorans SB3094 (Prokaryotes > Bacteria > Actinomycetota > Rhodococcus)
Projected from a reference pathway through KEGG orthologs, so not all of it need apply to this organism.

## Reaction sequence 1 (genes listed for only part of it)
(1) Palmitoyl-CoA => trans-Hexadec-2-enoyl-CoA. Palmitoyl-CoA + FAD <=> trans-Hexadec-2-enoyl-CoA + FADH2 (R01279, EC 1.3.3.6, 1.3.8.7, 1.3.8.8). Catalysed by acyl-CoA oxidase: Y013_09325; acyl-CoA dehydrogenase: Y013_03900, Y013_07275, Y013_08955, Y013_11905, Y013_11925, Y013_12395, Y013_12935, Y013_12940, Y013_13175, Y013_13440, Y013_16035, Y013_17320, Y013_20300; long-chain-acyl-CoA dehydrogenase: Y013_01615, Y013_15570.
(2) trans-Hexadec-2-enoyl-CoA <=> (S)-3-Hydroxyhexadecanoyl-CoA. (S)-3-Hydroxyhexadecanoyl-CoA <=> trans-Hexadec-2-enoyl-CoA + H2O (R04738, EC 4.2.1.17). Catalysed by enoyl-CoA hydratase: Y013_06925, Y013_24455; 3-hydroxyacyl-CoA dehydrogenase / enoyl-CoA hydratase / 3-hydroxybutyryl-CoA epimerase: Y013_18185.
(3) (S)-3-Hydroxyhexadecanoyl-CoA <=> 3-Oxopalmitoyl-CoA. (S)-3-Hydroxyhexadecanoyl-CoA + NAD+ <=> 3-Oxopalmitoyl-CoA + NADH + H+ (R04737, EC 1.1.1.35). Catalysed by 3-hydroxyacyl-CoA dehydrogenase / enoyl-CoA hydratase / 3-hydroxybutyryl-CoA epimerase: Y013_18185.
(4) 3-Oxopalmitoyl-CoA <=> Tetradecanoyl-CoA + Acetyl-CoA. Tetradecanoyl-CoA + Acetyl-CoA <=> CoA + 3-Oxopalmitoyl-CoA (R03991, EC 2.3.1.16). Catalysed by acetyl-CoA acyltransferase: Y013_00620, Y013_15550, Y013_17300, Y013_19150, Y013_19375.
(5) Tetradecanoyl-CoA => trans-Tetradec-2-enoyl-CoA. Tetradecanoyl-CoA + FAD <=> trans-Tetradec-2-enoyl-CoA + FADH2 (R03990, EC 1.3.3.6, 1.3.8.7, 1.3.8.8). Catalysed by acyl-CoA oxidase: Y013_09325; acyl-CoA dehydrogenase: Y013_03900, Y013_07275, Y013_08955, Y013_11905, Y013_11925, Y013_12395, Y013_12935, Y013_12940, Y013_13175, Y013_13440, Y013_16035, Y013_17320, Y013_20300; long-chain-acyl-CoA dehydrogenase: Y013_01615, Y013_15570.
(6) trans-Tetradec-2-enoyl-CoA <=> (S)-3-Hydroxytetradecanoyl-CoA. (S)-3-Hydroxytetradecanoyl-CoA <=> trans-Tetradec-2-enoyl-CoA + H2O (R04740, EC 4.2.1.17). Catalysed by enoyl-CoA hydratase: Y013_06925, Y013_24455; 3-hydroxyacyl-CoA dehydrogenase / enoyl-CoA hydratase / 3-hydroxybutyryl-CoA epimerase: Y013_18185.
(7) (S)-3-Hydroxytetradecanoyl-CoA <=> 3-Oxotetradecanoyl-CoA. (S)-3-Hydroxytetradecanoyl-CoA + NAD+ <=> 3-Oxotetradecanoyl-CoA + NADH (R04739, EC 1.1.1.35). Catalysed by 3-hydroxyacyl-CoA dehydrogenase / enoyl-CoA hydratase / 3-hydroxybutyryl-CoA epimerase: Y013_18185.
(8) 3-Oxotetradecanoyl-CoA <=> Lauroyl-CoA + Acetyl-CoA. Lauroyl-CoA + Acetyl-CoA <=> CoA + 3-Oxotetradecanoyl-CoA (R03858, EC 2.3.1.16). Catalysed by acetyl-CoA acyltransferase: Y013_00620, Y013_15550, Y013_17300, Y013_19150, Y013_19375.
(9) Lauroyl-CoA => 2-trans-Dodecenoyl-CoA. Lauroyl-CoA + FAD <=> 2-trans-Dodecenoyl-CoA + FADH2 (R03857, EC 1.3.3.6, 1.3.8.7, 1.3.8.8). Catalysed by acyl-CoA oxidase: Y013_09325; acyl-CoA dehydrogenase: Y013_03900, Y013_07275, Y013_08955, Y013_11905, Y013_11925, Y013_12395, Y013_12935, Y013_12940, Y013_13175, Y013_13440, Y013_16035, Y013_17320, Y013_20300; long-chain-acyl-CoA dehydrogenase: Y013_01615, Y013_15570.
(10) 2-trans-Dodecenoyl-CoA <=> (S)-3-Hydroxydodecanoyl-CoA. (S)-3-Hydroxydodecanoyl-CoA <=> 2-trans-Dodecenoyl-CoA + H2O (R04170, EC 4.2.1.17). Catalysed by enoyl-CoA hydratase: Y013_06925, Y013_24455; 3-hydroxyacyl-CoA dehydrogenase / enoyl-CoA hydratase / 3-hydroxybutyryl-CoA epimerase: Y013_18185.
(11) (S)-3-Hydroxydodecanoyl-CoA <=> 3-Oxododecanoyl-CoA. (S)-3-Hydroxydodecanoyl-CoA + NAD+ <=> 3-Oxododecanoyl-CoA + NADH + H+ (R04741, EC 1.1.1.35). Catalysed by 3-hydroxyacyl-CoA dehydrogenase / enoyl-CoA hydratase / 3-hydroxybutyryl-CoA epimerase: Y013_18185.
(12) 3-Oxododecanoyl-CoA <=> Decanoyl-CoA + Acetyl-CoA. Decanoyl-CoA + Acetyl-CoA <=> CoA + 3-Oxododecanoyl-CoA (R04742, EC 2.3.1.16). Catalysed by acetyl-CoA acyltransferase: Y013_00620, Y013_15550, Y013_17300, Y013_19150, Y013_19375.
(13) Decanoyl-CoA => trans-Dec-2-enoyl-CoA. Decanoyl-CoA + FAD <=> trans-Dec-2-enoyl-CoA + FADH2 (R04754, EC 1.3.3.6, 1.3.8.7, 1.3.8.8). Catalysed by acyl-CoA oxidase: Y013_09325; acyl-CoA dehydrogenase: Y013_03900, Y013_07275, Y013_08955, Y013_11905, Y013_11925, Y013_12395, Y013_12935, Y013_12940, Y013_13175, Y013_13440, Y013_16035, Y013_17320, Y013_20300; long-chain-acyl-CoA dehydrogenase: Y013_01615, Y013_15570.
(14) trans-Dec-2-enoyl-CoA <=> (S)-Hydroxydecanoyl-CoA. (S)-Hydroxydecanoyl-CoA <=> trans-Dec-2-enoyl-CoA + H2O (R04744, EC 4.2.1.17). Catalysed by enoyl-CoA hydratase: Y013_06925, Y013_24455; 3-hydroxyacyl-CoA dehydrogenase / enoyl-CoA hydratase / 3-hydroxybutyryl-CoA epimerase: Y013_18185.
(15) (S)-Hydroxydecanoyl-CoA <=> 3-Oxodecanoyl-CoA. Reaction R04743. No gene is listed for this step.
(16) 3-Oxodecanoyl-CoA <=> Octanoyl-CoA + Acetyl-CoA. Octanoyl-CoA + Acetyl-CoA <=> CoA + 3-Oxodecanoyl-CoA (R03778, EC 2.3.1.16). Catalysed by acetyl-CoA acyltransferase: Y013_00620, Y013_15550, Y013_17300, Y013_19150, Y013_19375.
(17) Octanoyl-CoA => trans-Oct-2-enoyl-CoA. Octanoyl-CoA + FAD <=> trans-Oct-2-enoyl-CoA + FADH2 (R03777, EC 1.3.3.6, 1.3.8.7, 1.3.8.8). Catalysed by acyl-CoA oxidase: Y013_09325; acyl-CoA dehydrogenase: Y013_03900, Y013_07275, Y013_08955, Y013_11905, Y013_11925, Y013_12395, Y013_12935, Y013_12940, Y013_13175, Y013_13440, Y013_16035, Y013_17320, Y013_20300; long-chain-acyl-CoA dehydrogenase: Y013_01615, Y013_15570.
(18) trans-Oct-2-enoyl-CoA <=> (S)-3-Hydroxyoctanoyl-CoA. (S)-3-Hydroxyoctanoyl-CoA <=> trans-Oct-2-enoyl-CoA + H2O (R04746, EC 4.2.1.17). Catalysed by enoyl-CoA hydratase: Y013_06925, Y013_24455; 3-hydroxyacyl-CoA dehydrogenase / enoyl-CoA hydratase / 3-hydroxybutyryl-CoA epimerase: Y013_18185.
(19) (S)-3-Hydroxyoctanoyl-CoA <=> 3-Oxooctanoyl-CoA. (S)-3-Hydroxyoctanoyl-CoA + NAD+ <=> 3-Oxooctanoyl-CoA + NADH + H+ (R04745, EC 1.1.1.35). Catalysed by 3-hydroxyacyl-CoA dehydrogenase / enoyl-CoA hydratase / 3-hydroxybutyryl-CoA epimerase: Y013_18185.
(20) 3-Oxooctanoyl-CoA <=> Hexanoyl-CoA + Acetyl-CoA. Hexanoyl-CoA + Acetyl-CoA <=> CoA + 3-Oxooctanoyl-CoA (R04747, EC 2.3.1.16). Catalysed by acetyl-CoA acyltransferase: Y013_00620, Y013_15550, Y013_17300, Y013_19150, Y013_19375.
(21) Hexanoyl-CoA => trans-Hex-2-enoyl-CoA. Hexanoyl-CoA + FAD <=> trans-Hex-2-enoyl-CoA + FADH2 (R04751, EC 1.3.3.6, 1.3.8.7, 1.3.8.8). Catalysed by acyl-CoA oxidase: Y013_09325; acyl-CoA dehydrogenase: Y013_03900, Y013_07275, Y013_08955, Y013_11905, Y013_11925, Y013_12395, Y013_12935, Y013_12940, Y013_13175, Y013_13440, Y013_16035, Y013_17320, Y013_20300; long-chain-acyl-CoA dehydrogenase: Y013_01615, Y013_15570.
(22) trans-Hex-2-enoyl-CoA <=> (S)-Hydroxyhexanoyl-CoA. (S)-Hydroxyhexanoyl-CoA <=> trans-Hex-2-enoyl-CoA + H2O (R04749, EC 4.2.1.17). Catalysed by enoyl-CoA hydratase: Y013_06925, Y013_24455; 3-hydroxyacyl-CoA dehydrogenase / enoyl-CoA hydratase / 3-hydroxybutyryl-CoA epimerase: Y013_18185.
(23) (S)-Hydroxyhexanoyl-CoA <=> 3-Oxohexanoyl-CoA. (S)-Hydroxyhexanoyl-CoA + NAD+ <=> 3-Oxohexanoyl-CoA + NADH + H+ (R04748, EC 1.1.1.35). Catalysed by 3-hydroxyacyl-CoA dehydrogenase / enoyl-CoA hydratase / 3-hydroxybutyryl-CoA epimerase: Y013_18185.
(24) 3-Oxohexanoyl-CoA <=> Butanoyl-CoA + Acetyl-CoA. Acetyl-CoA + Butanoyl-CoA <=> CoA + 3-Oxohexanoyl-CoA (R01177, EC 2.3.1.16, 2.3.1.9). Catalysed by acetyl-CoA C-acetyltransferase: Y013_00075, Y013_11485, Y013_13405, Y013_18180, Y013_19210, Y013_19405, Y013_21490, Y013_24230, Y013_00620, Y013_19150, Y013_19375; acetyl-CoA acyltransferase: Y013_00620, Y013_15550, Y013_17300, Y013_19150, Y013_19375.
(25) Butanoyl-CoA => Crotonoyl-CoA. Butanoyl-CoA + FAD <=> FADH2 + Crotonoyl-CoA (R01175, EC 1.3.3.6, 1.3.8.7). Catalysed by acyl-CoA oxidase: Y013_09325; acyl-CoA dehydrogenase: Y013_03900, Y013_07275, Y013_08955, Y013_11905, Y013_11925, Y013_12395, Y013_12935, Y013_12940, Y013_13175, Y013_13440, Y013_16035, Y013_17320, Y013_20300.
(26) Crotonoyl-CoA <=> (S)-3-Hydroxybutanoyl-CoA. (S)-3-Hydroxybutanoyl-CoA <=> Crotonoyl-CoA + H2O (R03026, EC 4.2.1.17). Catalysed by enoyl-CoA hydratase: Y013_06925, Y013_24455; 3-hydroxyacyl-CoA dehydrogenase / enoyl-CoA hydratase / 3-hydroxybutyryl-CoA epimerase: Y013_18185.
(27) (S)-3-Hydroxybutanoyl-CoA <=> Acetoacetyl-CoA. (S)-3-Hydroxybutanoyl-CoA + NAD+ <=> Acetoacetyl-CoA + NADH + H+ (R01975, EC 1.1.1.35). Catalysed by 3-hydroxyacyl-CoA dehydrogenase / enoyl-CoA hydratase / 3-hydroxybutyryl-CoA epimerase: Y013_18185.
(28) Acetoacetyl-CoA <=> Acetyl-CoA. 2 Acetyl-CoA <=> CoA + Acetoacetyl-CoA (R00238, EC 2.3.1.16, 2.3.1.9). Catalysed by acetyl-CoA C-acetyltransferase: Y013_00075, Y013_11485, Y013_13405, Y013_18180, Y013_19210, Y013_19405, Y013_21490, Y013_24230, Y013_00620, Y013_19150, Y013_19375; acetyl-CoA acyltransferase: Y013_00620, Y013_15550, Y013_17300, Y013_19150, Y013_19375.

## Further reactions
  Hexadecanoic acid <=> Palmitoyl-CoA. ATP + Hexadecanoic acid + CoA <=> AMP + Palmitoyl-CoA + Diphosphate (R01280, EC 6.2.1.3). Catalysed by long-chain-fatty-acid---CoA ligase: Y013_03250, Y013_03885, Y013_07130, Y013_15540, Y013_16980, Y013_23155, Y013_23190, Y013_24255.
  (S)-3-Hydroxybutanoyl-CoA <=> (R)-3-Hydroxybutanoyl-CoA (R03276, EC 5.1.2.3). Catalysed by 3-hydroxyacyl-CoA dehydrogenase / enoyl-CoA hydratase / 3-hydroxybutyryl-CoA epimerase: Y013_18185.
  Glutaryl-CoA => Crotonoyl-CoA. Glutaryl-CoA + FAD <=> FADH2 + Crotonoyl-CoA + CO2 (R02487, EC 1.3.8.6). Catalysed by glutaryl-CoA dehydrogenase: Y013_13310.
  Primary alcohol <=> Aldehyde. Primary alcohol + NAD+ <=> Aldehyde + NADH + H+ (R00623, EC 1.1.1.1). Catalysed by S-(hydroxymethyl)glutathione dehydrogenase / alcohol dehydrogenase: Y013_06250; alcohol dehydrogenase, propanol-preferring: Y013_11165, Y013_15285, Y013_26015.
  Aldehyde <=> Fatty acid. Aldehyde + NAD+ + H2O <=> Fatty acid + NADH + H+ (R00631, EC 1.2.1.3). Catalysed by aldehyde dehydrogenase (NAD+): Y013_11580, Y013_23855, Y013_24210.
  Fatty acid => omega-Hydroxy fatty acid. Fatty acid + Oxygen + 2 Reduced rubredoxin + 2 H+ <=> omega-Hydroxy fatty acid + 2 Oxidized rubredoxin + H2O (R01347, EC 1.14.15.3). Catalysed by alkane 1-monooxygenase: Y013_07620, Y013_10875, Y013_14995.
  Oxidized rubredoxin => Reduced rubredoxin. 2 Reduced rubredoxin + NAD+ + H+ <=> 2 Oxidized rubredoxin + NADH (R02000, EC 1.18.1.3). Catalysed by 3-phenylpropionate/trans-cinnamate dioxygenase ferredoxin reductase component: Y013_00525, Y013_18115.
  Reduced rubredoxin + Alkane => Primary alcohol + Oxidized rubredoxin. Alkane + 2 Reduced rubredoxin + Oxygen + 2 H+ <=> 2 Oxidized rubredoxin + Primary alcohol + H2O (R02281, EC 1.14.15.3). Catalysed by alkane 1-monooxygenase: Y013_07620, Y013_10875, Y013_14995.

This pathway is Fatty acid degradation - Rhodococcus pyridinivorans SB3094.
KEGG pathway rpy00071
Class: Metabolism > Lipid metabolism

## Modules complete in this genome
  beta-Oxidation, acyl-CoA synthesis (M00086)
  beta-Oxidation (M00087)
